# D-Amino acid metabolism - Piscibacter tructae 9N8
KEGG pathway ptra00470
Organism: Piscibacter tructae 9N8
The steps and any description are KEGG's general ones. This genome's genes are matched to them by orthology.
Only part of this genome's gene assignments is listed here.
Class: Metabolism > Metabolism of other amino acids

## Reactions
D-Alanine => D-Alanyl-D-alanine. ATP + 2 D-Alanine <=> ADP + Orthophosphate + D-Alanyl-D-alanine (R01150, EC 6.3.2.4). Catalysed by D-alanine-D-alanine ligase: F9N8_21040.
